Aromatic Compound degradation in Photobacterium halotolerans DSM 18316
Subsystem of EMBL GEMs Photobacterium halotolerans DSM 18316, a genome-scale metabolic model of Photobacterium halotolerans DSM 18316. It holds 4 reactions and 2 genes.
The model file names no subsystems; reactions are grouped by the subsystem or pathway that their identifiers have in BiGG, VMH, KEGG or MetaCyc, so a group may be only a fragment of its pathway.

reaction | equation | compartment | EC | gene rule | PMID
Benzaldehyde dehydrogenase | H2O + NAD+ + Benzaldehyde => 2 H+ + NADH + Benzoate | cytosol | 1.2.1.29 | WP_027250691.1 | -
Succinyl:benzoate CoA transferase | 4 H+ + Succinyl-CoA + Benzoate <=> Succinate + Benzoyl-CoA | cytosol | - | WP_027251329.1 | -
Succinyl:4-hydroxybenzoate CoA transferase | 4-Hydroxybenzoate + Succinyl-CoA <=> Succinate + 4 hydroxybenoyl CoA | cytosol | - | WP_027251329.1 | -
VNDH 2 | H2O + NAD+ + 4-Hydroxybenzaldehyde => 4-Hydroxybenzoate + 2 H+ + NADH | cytosol | 1.2.1.64 | WP_027250691.1 | -

Genes: WP_027250691.1, WP_027251329.1